EMBL GEMs Corynebacterium resistens DSM 45100: Glycine and Serine Metabolism
Organism: Corynebacterium resistens DSM 45100
8 reactions and 10 genes.
The model file names no subsystems; reactions are grouped by the subsystem or pathway that their identifiers have in BiGG, VMH, KEGG or MetaCyc, so a group may be only a fragment of its pathway.

1. D-serine dehydrogenase
   NADP+ + D-Serine ⇌ 2-Aminomalonate semialdehyde + H+ + NADPH  (cytosol)
   Genes: WP_013887857.1 or WP_013887994.1

2. L-serine dehydrogenase, EC 1.1.1.276
   NADP+ + L-Serine ⇌ 2-Aminomalonate semialdehyde + H+ + NADPH  (cytosol)
   Genes: WP_013887857.1 or WP_013887994.1

3. Phosphoglycerate dehydrogenase, EC 1.1.1.95
   3-Phospho-D-glycerate + NAD+ → 3-Phosphohydroxypyruvate + H+ + NADH  (cytosol)
   Genes: WP_042380555.1

4. Phosphoserine transaminase, EC 2.6.1.52
   3-Phosphohydroxypyruvate + L-Glutamate → 2-Oxoglutarate + O-Phospho-L-serine  (cytosol)
   Genes: WP_013887724.1

5. Phosphoserine phosphatase (L-serine), EC 3.1.3.3
   H2O + O-Phospho-L-serine → Phosphate + L-Serine  (cytosol)
   Genes: WP_013887807.1 or WP_013888428.1 or WP_013889287.1

6. Glycine hydroxymethyltransferase, reversible, EC 2.1.2.1
   L-Serine + 5,6,7,8-Tetrahydrofolate ⇌ Glycine + H2O + 5,10-Methylenetetrahydrofolate  (cytosol)
   Genes: WP_013888943.1

7. L-serine deaminase, EC 4.3.1.19
   L-Serine → Ammonium + Pyruvate  (cytosol)
   Genes: WP_013888753.1 or WP_042379472.1

8. D-serine deaminase, EC 4.3.1.18
   D-Serine → Ammonium + Pyruvate  (cytosol)
   Genes: WP_042379472.1